One subsystem of EMBL GEMs Polaribacter dokdonensis DSW 5, a genome-scale metabolic model of Polaribacter dokdonensis DSW 5: 23 reactions and 12 genes.
The model file names no subsystems; reactions are grouped by the subsystem or pathway that their identifiers have in BiGG, VMH, KEGG or MetaCyc, so a group may be only a fragment of its pathway.

reaction | equation | compartment | EC | gene rule | PMID
D-alanine-D-alanine dipeptidase | D-Alanyl-D-alanine + H2O → 2 D-Alanine | cytosol | 3.4.13.22 | WP_053974958.1 | -
D alanine D alanine dipeptidase | D-Alanyl-D-alanine + H2O → 2 D-Alanine | periplasm | 3.4.13.22 | - | -
L-alanyl-gamma-L-glutamate peptidase | L-alanine-L-glutamate + H2O → L-Alanine + L-Glutamate | cytosol | 3.4.13.18 | WP_053972802.1 | -
Murein D,D-endopeptidase (murein4px4px4p) (periplasm) | H2O + Three disacharide linked murein units (tetrapeptide crosslinked tetrapeptide (A2pm->D-ala) & tetrapeptide corsslinked tetrapeptide (A2pm->D-ala)) (middle of chain) → Three disacharide linked murein units (tetrapeptide crosslinked tetrapeptide (A2pm->D-ala), one uncrosslinked tetrapaptide) (middle of chain) | periplasm | - | - | -
Murein lytic transglycosylase (murein4px4p4p) (periplasm) | Three disacharide linked murein units (tetrapeptide crosslinked tetrapeptide (A2pm->D-ala), one uncrosslinked tetrapaptide) (middle of chain) → N-Acetyl-D-glucosamine(anhydrous)N-Acetylmuramyl-tetrapeptide + Two disacharide linked murein units, tetrapeptide corsslinked tetrapeptide (A2pm->D-ala) (middle of chain) | periplasm | - | WP_053973508.1 | -
N-Acetyl-D-glucosamine(anhydrous)N-Acetylmuramyl-tetrapeptide amidase (periplasm) | N-Acetyl-D-glucosamine(anhydrous)N-Acetylmuramyl-tetrapeptide + H2O → L-alanine-D-glutamate-meso-2,6-diaminoheptanedioate-D-alanine + N-Acetyl-D-glucosamine(anhydrous)N-Acetylmuramic acid | periplasm | - | WP_053974951.1 | -
Tetrapeptide (LalaDgluMdapDala) transport via ABC system (periplasm) | ATP [cytosol] + H2O [cytosol] + L-alanine-D-glutamate-meso-2,6-diaminoheptanedioate-D-alanine [periplasm] → L-alanine-D-glutamate-meso-2,6-diaminoheptanedioate-D-alanine [cytosol] + ADP [cytosol] + H+ [cytosol] + Phosphate [cytosol] | several | - | - | -
Tetrapeptide L,D-carboxypeptidase | L-alanine-D-glutamate-meso-2,6-diaminoheptanedioate-D-alanine + H2O → L-alanine-D-glutamate-meso-2,6-diaminoheptanedioate + D-Alanine | cytosol | - | WP_053973740.1 | -
UDP-N-acetylmuramate:L-alanyl-gamma-D-glutamyl-meso-diaminopimelate ligase | L-alanine-D-glutamate-meso-2,6-diaminoheptanedioate + ATP + UDP-N-acetylmuramate → ADP + H+ + Phosphate + UDP-N-acetylmuramoyl-L-alanyl-D-gamma-glutamyl-meso-2,6-diaminopimelate | cytosol | - | WP_053973173.1 | -
UDP-N-acetylmuramate:L-alanyl-gamma-D-glutamyl-meso-diaminopimelate-D-alanine ligase | L-alanine-D-glutamate-meso-2,6-diaminoheptanedioate-D-alanine + ATP + UDP-N-acetylmuramate → ADP + H+ + Phosphate + UDP-N-acetylmuramoyl-L-alanyl-D-gamma-glutamyl-meso-2,6-diaminopimelate-D-alanine | cytosol | - | WP_053973173.1 | -
UDP-N-acetylmuramoyl-L-alanyl-D-gamma-glutamyl-meso-2,6-diaminopimelate-D-alanine L,D-carboxypeptidase | H2O + UDP-N-acetylmuramoyl-L-alanyl-D-gamma-glutamyl-meso-2,6-diaminopimelate-D-alanine → D-Alanine + UDP-N-acetylmuramoyl-L-alanyl-D-gamma-glutamyl-meso-2,6-diaminopimelate | cytosol | - | WP_053973740.1 | -
GlcNAc-anhMurNAc transport in via proton symport (periplasm) | N-Acetyl-D-glucosamine(anhydrous)N-Acetylmuramic acid [periplasm] + H+ [periplasm] → N-Acetyl-D-glucosamine(anhydrous)N-Acetylmuramic acid [cytosol] + H+ [cytosol] | several | - | - | -
N-Acetyl-D-glucosamine(anhydrous)N-Acetylmuramyl beta -1,4-N-acetylglucosaminidase | N-Acetyl-D-glucosamine(anhydrous)N-Acetylmuramic acid + H2O → N-Acetyl-D-glucosamine + 1,6-anhydrous-N-Acetylmuramate | cytosol | - | WP_053972823.1 | -
N-acetylglucosamine kinase | N-Acetyl-D-glucosamine + ATP → N-Acetyl-D-glucosamine 6-phosphate + ADP + H+ | cytosol | 2.7.1.59 | - | -
1,6-anhydrous-N-Acetylmuramate kinase | 1,6-anhydrous-N-Acetylmuramate + ATP + H2O → N-acetylmuramate 6-phosphate + ADP + H+ | cytosol | - | WP_053972962.1 | -
Murein D,D-endopeptidase (murein4px4p) (periplasm) | H2O + Two disacharide linked murein units, tetrapeptide corsslinked tetrapeptide (A2pm->D-ala) (middle of chain) → Two linked disacharide tetrapeptide murein units (uncrosslinked, middle of chain) | periplasm | - | - | -
Murein lytic transglycosylase (murein4p4p) (periplasm) | Two linked disacharide tetrapeptide murein units (uncrosslinked, middle of chain) → 2 N-Acetyl-D-glucosamine(anhydrous)N-Acetylmuramyl-tetrapeptide | periplasm | - | WP_053973508.1 | -
Murein L,D-endopeptidase (murein3px3p) (periplasm) | H2O + Two disacharide linked murein units, tripeptide crosslinked tripeptide (A2pm->A2pm) (middle of chain) → Two linked disacharide tripeptide murein units (uncrosslinked, middle of chain) | periplasm | - | WP_053973657.1 or WP_053974043.1 or WP_053974155.1 or WP_053974551.1 | -
Murein lytic transglycosylase (murein3p3p) (periplasm) | Two linked disacharide tripeptide murein units (uncrosslinked, middle of chain) → 2 N-Acetyl-D-glucosamine(anhydrous)N-Acetylmuramyl-tripeptide | periplasm | - | WP_053973508.1 | -
N-Acetyl-D-glucosamine(anhydrous)N-Acetylmuramyl-tripeptide amidase (periplasm) | N-Acetyl-D-glucosamine(anhydrous)N-Acetylmuramyl-tripeptide + H2O → L-alanine-D-glutamate-meso-2,6-diaminoheptanedioate + N-Acetyl-D-glucosamine(anhydrous)N-Acetylmuramic acid | periplasm | - | WP_053974951.1 | -
Tripeptide (LalaDgluMdap) transport via ABC system (periplasm) | ATP [cytosol] + H2O [cytosol] + L-alanine-D-glutamate-meso-2,6-diaminoheptanedioate [periplasm] → L-alanine-D-glutamate-meso-2,6-diaminoheptanedioate [cytosol] + ADP [cytosol] + H+ [cytosol] + Phosphate [cytosol] | several | - | - | -
Murein L,D-endopeptidase (murein5px3p) (periplasm) | H2O + Two disacharide linked murein units, pentapeptide corsslinked tripeptide (A2pm->A2pm) (middle of chain) → Two linked disacharide pentapeptide and tripeptide murein units (uncrosslinked, middle of chain) | periplasm | - | WP_053973657.1 or WP_053974043.1 or WP_053974155.1 or WP_053974551.1 | -
Murein lytic transglycosylase (murein4p3p) (periplasm) | Two linked disacharide tetrapeptide and tripeptide murein units (uncrosslinked, middle of chain) → N-Acetyl-D-glucosamine(anhydrous)N-Acetylmuramyl-tripeptide + N-Acetyl-D-glucosamine(anhydrous)N-Acetylmuramyl-tetrapeptide | periplasm | - | WP_053973508.1 | -

Genes: WP_053973740.1, WP_053974951.1, WP_053972823.1, WP_053974958.1, WP_053972962.1, WP_053972802.1, WP_053973657.1, WP_053974043.1, WP_053974155.1, WP_053974551.1, WP_053973508.1, WP_053973173.1

Subsystem: Murein Recycling